Organism: Paramicrobacterium humi. Proteins placed by automatic annotation (unreviewed entries).

Member: pyridoxal 5'-phosphate synthase (glutamine hydrolyzing) (EC 4.3.3.6). Genes: pdxS (SAMN04489806_2879, A0A1H4QPC8)
  aldehydo-D-ribose 5-phosphate + D-glyceraldehyde 3-phosphate + L-glutamine = pyridoxal 5'-phosphate + L-glutamate + phosphate + 3 H2O + H(+) [RHEA:31507]
Member: pyridoxal 5'-phosphate synthase (glutamine hydrolyzing) (EC 4.3.3.6); glutaminase (EC 3.5.1.2). Genes: pdxT (SAMN04489806_2880, A0A1H4QPM1)
  aldehydo-D-ribose 5-phosphate + D-glyceraldehyde 3-phosphate + L-glutamine = pyridoxal 5'-phosphate + L-glutamate + phosphate + 3 H2O + H(+) [RHEA:31507]
  L-glutamine + H2O = L-glutamate + NH4(+) [RHEA:15889]

Pathway: pyridoxal 5'-phosphate biosynthesis (cofactor biosynthesis) in Paramicrobacterium humi.
